Organism: Clostridium tetani E88 Massachusetts, genome GCF_000007625.1 (Clostridia); 2 of 8 orthologous groups of one pathway present.

- CysE, Serine acetyltransferase (COG1045; EC 2.3.1.30): CTC_RS01775 (WP_011098660.1, 186 aa)
  L-serine + acetyl-CoA = O-acetyl-L-serine + CoA
- CysK, Cysteine synthase (COG0031; EC 2.5.1.47): CTC_RS06910 (WP_011099569.1, 305 aa)
  O-acetyl-L-serine + hydrogen sulfide = L-cysteine + acetate
Not found in this genome: CysN (COG2895), MET3 (COG2046), CysC (COG0529), CysH (COG0175), CysJ (COG0369), CysI (COG0155)

Pathway or system: Cysteine biosynthesis.
